Menaquinone biosynthesis in Tannockella kyphosi BP52G

Genome GCF_021054785.1 (Erysipelotrichia); 4 of 12 orthologous groups present.

- MenH, 2-succinyl-6-hydroxy-2,4-cyclohexadiene-1-carboxylate synthase (COG0596; EC 4.2.99.20): LRR82_RS06295 (WP_249028587.1, 230 aa), LRR82_RS07200 (WP_249028761.1, 317 aa)
- MenE/FadK, O-succinylbenzoic acid-CoA ligase (COG0318; EC 6.2.1.26): LRR82_RS05175 (WP_249030465.1, 436 aa)
- FadM, 1,4-dihydroxy-2-naphthoyl-CoA hydrolase (COG0824; EC 3.1.2.28): LRR82_RS10750 (WP_249029448.1, 133 aa)
- MtnN, Futalosine hydrolase (COG0775; EC 3.2.2.26): LRR82_RS04635 (WP_249030360.1, 230 aa)
Not found in this genome: MenF (COG1169), MenD (COG1165), MenC (COG1441), MenB (COG0447), MenA (COG1575), MqnA (COG1427), Add (COG1816), MqnD (COG2107)
